EMBL GEMs Actinomadura madurae DSM 43067: Transport, extracellular
Organism: Actinomadura madurae DSM 43067
44 reactions and 28 genes.
The model file names no subsystems; reactions are grouped by the subsystem or pathway that their identifiers have in BiGG, VMH, KEGG or MetaCyc, so a group may be only a fragment of its pathway.

1. Acetoacetate transport via proton symport (ACACt2)
   Acetoacetate [extracellular space] + H+ [extracellular space] ⇌ Acetoacetate [cytosol] + H+ [cytosol]

2. Acetaldehyde reversible transport (ACALDt)
   Acetaldehyde [extracellular space] ⇌ Acetaldehyde [cytosol]
   Genes: none (spontaneous)

3. N-acetylneuraminate proton symport (ACNAMt2)
   N-Acetylneuraminate [extracellular space] + H+ [extracellular space] → N-Acetylneuraminate [cytosol] + H+ [cytosol]
   Genes: K8Z49_RS31430

4. 2 oxoglutarate reversible transport via symport (AKGt2r)
   2-Oxoglutarate [extracellular space] + H+ [extracellular space] ⇌ 2-Oxoglutarate [cytosol] + H+ [cytosol]
   Genes: WP_083597941.1

5. L alanine reversible transport via proton symport (ALAt2r)
   L-Alanine [extracellular space] + H+ [extracellular space] ⇌ L-Alanine [cytosol] + H+ [cytosol]
   Genes: K8Z49_RS24555 or WP_083598482.1

6. Alanine-Sodium symporter (ALAt4)
   L-Alanine [extracellular space] + Sodium [extracellular space] → L-Alanine [cytosol] + Sodium [cytosol]
   Genes: K8Z49_RS24555

7. L arganine reversible transport via proton symport (ARGt2r)
   L-Arginine [extracellular space] + H+ [extracellular space] → L-Arginine [cytosol] + H+ [cytosol]
   Genes: WP_075020300.1

8. ARGtiDF (ARGt5r)
   L-Arginine [extracellular space] ⇌ L-Arginine [cytosol]
   Genes: WP_075022281.1

9. Benzoate transport (diffusion) (BZt)
   Benzoate [extracellular space] ⇌ Benzoate [cytosol]
   Genes: none (spontaneous)

10. Lysine/Cadaverine antiporter (CADVt)
   1,5-Diaminopentane [cytosol] + H+ [extracellular space] + L-Lysine [extracellular space] → H+ [cytosol] + L-Lysine [cytosol] + 1,5-Diaminopentane [extracellular space]

11. LYStiDF (LYSt5r)
   L-Lysine [extracellular space] ⇌ L-Lysine [cytosol]
   Genes: WP_075022281.1

12. CO2 transporter via diffusion (CO2t)
   CO2 [extracellular space] ⇌ CO2 [cytosol]
   Genes: none (spontaneous)

13. CO transporter via diffusion (COt)
   Carbon monoxide [cytosol] ⇌ Carbon monoxide [extracellular space]

14. Deoxyadenosine transport in via proton symport (DADNt2)
   Deoxyadenosine [extracellular space] + H+ [extracellular space] → Deoxyadenosine [cytosol] + H+ [cytosol]
   Genes: WP_075021525.1

15. D lactate transport via proton symport (D_LACt2)
   H+ [extracellular space] + D-Lactate [extracellular space] ⇌ H+ [cytosol] + D-Lactate [cytosol]
   Genes: WP_024935382.1

16. Deoxyribose transport via ABC system (DRIBabc)
   ATP [cytosol] + H2O [cytosol] + Deoxyribose [extracellular space] → ADP [cytosol] + H+ [cytosol] + Phosphate [cytosol] + Deoxyribose [cytosol]

17. Ethanolamine transport via diffusion  extracellular (ETHAt)
   Ethanolamine [extracellular space] ⇌ Ethanolamine [cytosol]

18. D-glucose transport in via proton symport (GLCt2)
   D-Glucose [extracellular space] + H+ [extracellular space] → D-Glucose [cytosol] + H+ [cytosol]
   Genes: K8Z49_RS33215

19. Glyceraldehyde facilitated diffusion (GLYALDt)
   D-Glyceraldehyde [extracellular space] ⇌ D-Glyceraldehyde [cytosol]
   Genes: K8Z49_RS01595

20. Glycolate transport via proton symport, reversible (GLYCLTt2r)
   Glycolate [extracellular space] + H+ [extracellular space] ⇌ Glycolate [cytosol] + H+ [cytosol]
   Genes: WP_024935382.1

21. Glycerol transport via channel (GLYCt)
   Glycerol [cytosol] ⇌ Glycerol [extracellular space]
   Genes: K8Z49_RS01595

22. Glycine reversible transport via proton symport (GLYt2r)
   Glycine [extracellular space] + H+ [extracellular space] ⇌ Glycine [cytosol] + H+ [cytosol]
   Genes: K8Z49_RS24555 or WP_083598482.1

23. Guanosine transport in via proton symport (GSNt2)
   Guanosine [extracellular space] + H+ [extracellular space] → Guanosine [cytosol] + H+ [cytosol]
   Genes: WP_075021525.1

24. Guanine reversible transport via proton symport (GUAt2r)
   Guanine [extracellular space] + H+ [extracellular space] → Guanine [cytosol] + H+ [cytosol]
   Genes: WP_075019785.1

25. H2O transport via diffusion (H2Ot)
   H2O [extracellular space] ⇌ H2O [cytosol]
   Genes: none (spontaneous)

26. H2St
   Hydrogen sulfide [extracellular space] ⇌ Hydrogen sulfide [cytosol]
   Genes: none (spontaneous)

27. Hypoxanthine reversible transport via proton symport (HXANt2r)
   H+ [extracellular space] + Hypoxanthine [extracellular space] → H+ [cytosol] + Hypoxanthine [cytosol]
   Genes: WP_075019785.1

28. Potassium reversible transport  via proton symport (Kt2r)
   H+ [extracellular space] + Potassium [extracellular space] → H+ [cytosol] + Potassium [cytosol]
   Genes: WP_083597687.1

29. L lactate reversible transport via proton symport (L_LACt2r)
   H+ [extracellular space] + L-Lactate [extracellular space] ⇌ H+ [cytosol] + L-Lactate [cytosol]
   Genes: WP_024935382.1 or K8Z49_RS31430

30. Melibiose transport in via symport (MELIBt2)
   H+ [extracellular space] + Melibiose [extracellular space] → H+ [cytosol] + Melibiose [cytosol]
   Genes: K8Z49_RS12140

31. Sodium proton antiporter  HNA is 11 (NAt3_1)
   Sodium [cytosol] + H+ [extracellular space] → H+ [cytosol] + Sodium [extracellular space]
   Genes: K8Z49_RS24545 or mnhG or K8Z49_RS44655 or WP_033331141.1 or WP_075019766.1 or WP_075019767.1

32. Ammonia reversible transport (NH4t)
   Ammonium [extracellular space] ⇌ Ammonium [cytosol]
   Genes: K8Z49_RS42950 (can also be spontaneous)

33. NO transport (diffusion) (NOt)
   Nitric oxide [extracellular space] ⇌ Nitric oxide [cytosol]

34. O2 transport  diffusion (O2t)
   O2 [extracellular space] ⇌ O2 [cytosol]
   Genes: none (spontaneous)

35. Ornithine transport via diffusion (ORNt)
   Ornithine [extracellular space] ⇌ Ornithine [cytosol]
   Genes: WP_075022281.1

36. Phosphate reversible transport via symport (PIt2r)
   H+ [extracellular space] + Phosphate [extracellular space] ⇌ H+ [cytosol] + Phosphate [cytosol]
   Genes: K8Z49_RS22595

37. Pantothenate reversible transport via proton symport (PNTOt2)
   H+ [extracellular space] + (R)-Pantothenate [extracellular space] ⇌ H+ [cytosol] + (R)-Pantothenate [cytosol]
   Genes: K8Z49_RS25215

38. L proline reversible transport via proton symport (PROt2r)
   H+ [extracellular space] + L-Proline [extracellular space] ⇌ H+ [cytosol] + L-Proline [cytosol]
   Genes: K8Z49_RS39285 or WP_075021747.1 or WP_075022566.1 or WP_083598482.1

39. Pyruvate transport in via proton symport (PYRt2)
   H+ [extracellular space] + Pyruvate [extracellular space] ⇌ H+ [cytosol] + Pyruvate [cytosol]
   Genes: K8Z49_RS31430

40. SO4t4 2 (SO4t4_2)
   2 Sodium [extracellular space] + Sulfate [extracellular space] → 2 Sodium [cytosol] + Sulfate [cytosol]
   Genes: K8Z49_RS21595

41. Spermidine transport out via proton antiport (SPMDt3)
   Spermidine [cytosol] + H+ [extracellular space] → H+ [cytosol] + Spermidine [extracellular space]
   Genes: K8Z49_RS41750

42. Succinate transport via proton symport (SUCCt2r)
   H+ [extracellular space] + Succinate [extracellular space] ⇌ H+ [cytosol] + Succinate [cytosol]
   Genes: K8Z49_RS38850

43. Urea transport via facilitate diffusion (UREAt)
   Urea [extracellular space] ⇌ Urea [cytosol]
   Genes: K8Z49_RS01595

44. Xanthosine transport in via proton symport (XTSNt2)
   H+ [extracellular space] + Xanthosine [extracellular space] ⇌ H+ [cytosol] + Xanthosine [cytosol]
   Genes: WP_075021525.1